Pathway: Vancomycin resistance - Pelagovum pacificum
KEGG pathway ppaf01502
Organism: Pelagovum pacificum (Prokaryotes > Bacteria > Alphaproteobacteria > Pelagovum)
The steps and any description are KEGG's general ones. This genome's genes are matched to them by orthology.
Class: Human Diseases > Drug resistance: antimicrobial

## Genes
I8N54_13675: D-alanine--D-alanine ligase [K01921; EC 6.3.2.4]
alr (I8N54_05840): alanine racemase [K01775; EC 5.1.1.1]
murF (I8N54_06155): UDP-N-acetylmuramoyl-tripeptide--D-alanyl-D-alanine ligase [K01929; EC 6.3.2.10]
I8N54_06160: phospho-N-acetylmuramoyl-pentapeptide-transferase [K01000; EC 2.7.8.13]
I8N54_13710: UDP-N-acetylglucosamine--N-acetylmuramyl-(pentapeptide) pyrophosphoryl-undecaprenol N-acetylglucosamine transferase [K02563; EC 2.4.1.227]
